A KEGG organism pathway
Organism: Herpetosiphon aurantiacus (Prokaryotes > Bacteria > Chloroflexota > Herpetosiphon)
Projected from a reference pathway through KEGG orthologs, so not all of it need apply to this organism.

## Reactions
- Cyclohexane-1-carbonyl-CoA => Cyclohex-1-ene-1-carbonyl-CoA. Cyclohexane-1-carbonyl-CoA + Acceptor <=> Cyclohex-1-ene-1-carbonyl-CoA + Reduced acceptor (R05619, EC 1.3.-.-). Catalysed by cyclohexanecarboxyl-CoA dehydrogenase: Haur_5209.
- 2-Oxo-2,3-dihydrofuran-5-acetate => 3-Oxoadipate. 2-Oxo-2,3-dihydrofuran-5-acetate + H2O <=> 3-Oxoadipate (R02991, EC 3.1.1.24). Catalysed by 3-oxoadipate enol-lactonase: Haur_4169.
- Catechol => 2-Hydroxymuconate semialdehyde. Catechol + Oxygen <=> 2-Hydroxymuconate semialdehyde (R00816, EC 1.13.11.2). Catalysed by catechol 2,3-dioxygenase: Haur_0813.
- 3-Oxoadipyl-CoA => Succinyl-CoA + Acetyl-CoA. Succinyl-CoA + Acetyl-CoA <=> CoA + 3-Oxoadipyl-CoA (R00829, EC 2.3.1.16). Catalysed by acetyl-CoA acyltransferase: Haur_4388, Haur_4393.
- Parapyruvate => Pyruvate. Parapyruvate <=> 2 Pyruvate (R00008, EC 4.1.3.17). Catalysed by 4-hydroxy-4-methyl-2-oxoglutarate aldolase: Haur_2021.
- 3-Hydroxypimeloyl-CoA => 3-Oxopimeloyl-CoA. 3-Hydroxypimeloyl-CoA + NAD+ <=> 3-Oxopimeloyl-CoA + NADH + H+ (R05305, EC 1.1.1.35). Catalysed by 3-hydroxyacyl-CoA dehydrogenase: Haur_4394.
- 3-Oxopimeloyl-CoA => Glutaryl-CoA. 3-Oxopimeloyl-CoA + CoA <=> Glutaryl-CoA + Acetyl-CoA (R05586, EC 2.3.1.16). Catalysed by acetyl-CoA acyltransferase: Haur_4388, Haur_4393.
- Glutaryl-CoA => Crotonoyl-CoA. Glutaryl-CoA + Electron-transferring flavoprotein <=> Crotonoyl-CoA + Reduced electron-transferring flavoprotein + CO2 (R02488, EC 1.3.8.6). Catalysed by glutaryl-CoA dehydrogenase: Haur_3470.
- (S)-3-Hydroxybutanoyl-CoA => Acetoacetyl-CoA. (S)-3-Hydroxybutanoyl-CoA + NADP+ <=> Acetoacetyl-CoA + NADPH + H+ (R01976, EC 1.1.1.157). Catalysed by 3-hydroxybutyryl-CoA dehydrogenase: Haur_1203, Haur_3968.
- Acetoacetyl-CoA => Acetyl-CoA. 2 Acetyl-CoA <=> CoA + Acetoacetyl-CoA (R00238, EC 2.3.1.16, 2.3.1.9). Catalysed by acetyl-CoA C-acetyltransferase: Haur_0522, Haur_3870; acetyl-CoA acyltransferase: Haur_4388, Haur_4393.
- Glutaryl-CoA => Glutaconyl-1-CoA. Glutaryl-CoA + Acceptor <=> Glutaconyl-1-CoA + Reduced acceptor (R05579, EC 1.3.99.32). Catalysed by glutaryl-CoA dehydrogenase (non-decarboxylating): Haur_1248.
- 4-Carboxy-4-hydroxy-2-oxoadipate <=> Oxaloacetate + Pyruvate (R00350, EC 4.1.3.17). Catalysed by 4-hydroxy-4-methyl-2-oxoglutarate aldolase: Haur_2021.
- 3-Sulfocatechol => 2-Hydroxymuconate. 3-Sulfocatechol + Oxygen + H2O <=> 2-Hydroxymuconate + Sulfite (R07795, EC 1.13.11.2). Catalysed by catechol 2,3-dioxygenase: Haur_0813.

The pathway described above: Benzoate degradation - Herpetosiphon aurantiacus
KEGG pathway hau00362
Class: Metabolism > Xenobiotics biodegradation and metabolism
